One subsystem of 41447 (GEMsforTrophicLevels), a genome-scale metabolic model of Seriola dumerili: 118 reactions and 176 genes.

- H+ + palmitoyl-CoA + serine -> 3-dehydrosphinganine + CO2 + CoA in the cytosol. HMR_0738 (EC 2.3.1.50), encoded by (sptlc1 or ENSSDUG00000018250) and (sptlc2b or LOC111225762) and sptlc3. PMID 17023427, 9363775, 17331073, 11242114, 10722674, 12704216, 1317856.
- 3-dehydrosphinganine + H+ + NADPH -> NADP+ + sphinganine in the cytosol. HMR_0741 (EC 1.1.1.102), encoded by kdsr. PMID 15328338, 1317856.
- ATP + sphinganine -> ADP + H+ + sphinganine-1-phosphate in the cytosol. HMR_0744 (EC 2.7.1.91), encoded by dbpa or sphk2 or dbpb or LOC111230210 or LOC111236346. PMID 10947957, 10751414, 10802064, 11410609, 2061324.
- H2O + sphinganine-1-phosphate -> Pi + sphinganine in the cytosol. HMR_0746 (EC 3.1.3.4), encoded by LOC111230845 or lpin1a or LOC111229054 or LOC111237853 or plpp2b or LOC111236254 or plpp2 or lpin2 or plpp3 or zgc:123305 or plpp1a. PMID 12411432, 12815058, 7575445.
- sphinganine + acyl-CoA pool -> CoA + dihydroceramide pool + H+ in the cytosol. Sphingosine N-Acyltransferase (EC 2.3.1.24), encoded by cers1 or LOC111217146 or cers2b or cers3a or cers3b or LOC111228973 or LOC111217339 or cers5 or cers2a or cers6. PMID 16793762, 16100120, 18165233, 1317856, 9655376.
- dihydroceramide pool + H+ + NADPH + O2 -> H2O + NADP+ + phytoceramide pool in the cytosol. HMR_0715 (EC 1.14.-.-), encoded by degs1 or degs2. PMID 15063729.
- H2O + phytoceramide pool -> phytosphingosine + fatty acid pool in the cytosol. HMR_0716 (EC 3.5.1.23), encoded by acer2 or acer1 or asah2 or asah1b or acer3. PMID 11356846.
- ATP + phytosphingosine -> ADP + H+ + Phytosphingosine-1-Phosphate in the cytosol. Sphingosine Kinase 1, encoded by LOC111230210 or LOC111236346.
- Phytosphingosine-1-Phosphate -> ethanolamine-phosphate + 2-Hydroxyhexadecanal in the cytosol. Sphingosine-1-Phosphate Lyase 1 (Phytosphingosine-1-Phosphate, Cytosol), no gene assigned.
- ethanolamine-phosphate + hexadecanal -> sphinganine-1-phosphate in the cytosol. HMR_0748 (EC 4.1.2.27), encoded by sgpl1. PMID 8558101, 11018465, 2061324, 5432798.
- dihydroceramide pool + H2O <-> sphinganine + fatty acid pool in the cytosol. Ceramidase (EC 3.5.1.23), encoded by acer2 or acer1 or asah2 or asah1b or acer3. PMID 12133002, 4475632, 5810070.
- dihydroceramide pool + H+ + NADPH + O2 -> ceramide pool + 2 H2O + NADP+ in the cytosol. HMR_0754 (EC 1.14.-.-), encoded by degs1 or degs2. PMID 11937514, 9188692, 16137923, 9312549, 9677340, 8449895, 10880336, 10722759.
- ceramide pool + PC-LD pool -> 1,2-diacylglycerol-LD-PC pool + SM pool in the cytosol. HMR_0736 (EC 2.7.8.27), encoded by LOC111233129 or sgms2a or sgms1a. PMID 17449912, 14685263, 19233134, 4339164, 4817756, 17982138.
- H2O + SM pool -> ceramide pool + H+ + phosphocholine in the cytosol. Sphingomyelin Phosphodiesterase (EC 3.1.4.12), encoded by smpd2b or smpd1 or ENSSDUG00000009902 or LOC111237058 or smpd4 or smpd3 or LOC111217676. PMID 10823942, 12885774, 37279.
- ceramide pool + CoA + H+ -> sphingosine + acyl-CoA pool in the cytosol. Sphingosine N-Acyltransferase (EC 2.3.1.24), encoded by cers1 or LOC111217146 or cers2b or cers3a or cers3b or LOC111228973 or LOC111217339 or cers5 or cers2a or cers6. PMID 17713573, 1317856, 9655376.
- ATP + sphingosine -> ADP + H+ + sphingosine-1-phosphate in the cytosol. HMR_0773 (EC 2.7.1.91), encoded by dbpa or sphk2 or dbpb or LOC111230210 or LOC111236346. PMID 10947957, 10751414, 10802064, 11410609, 2061324.
- H2O + sphingosine-1-phosphate -> Pi + sphingosine in the cytosol. HMR_0775 (EC 3.1.3.4), encoded by LOC111230845 or lpin1a or LOC111229054 or LOC111237853 or plpp2b or LOC111236254 or plpp2 or lpin2 or plpp3 or zgc:123305 or plpp1a. PMID 9705349.
- sphingosine-1-phosphate -> ethanolamine-phosphate + hexadecenal in the cytosol. HMR_0779 (EC 4.1.2.27), encoded by sgpl1. PMID 18558101, 11018465, 2061324, 5432798.
- H+ + hexadecenal + NADPH -> hexadecanal + NADP+ in the cytosol. HMR_0781 (EC 1.3.1.27), no gene assigned.
- ATP + ceramide pool -> ADP + ceramide-1P pool + H+ in the cytosol. HMR_0760 (EC 2.7.1.138), encoded by cerk or LOC111235976. PMID 11956206.
- ceramide-1P pool + H2O -> ceramide pool + Pi in the cytosol. Phosphatidate Phosphatase (EC 3.1.3.4), encoded by LOC111230845 or lpin1a or plpp5 or LOC111233943 or plpp4 or LOC111229054 or LOC111237853 or plppr2a or plpp2b or plppr3a or LOC111236254 or plpp2 or lpin2 or plppr3b or plpp3 or zgc:123305 or LOC111237689 or plpp1a. PMID 8403799.
- ceramide pool + UDP-glucose -> glucosylceramide pool + H+ + UDP in the cytosol. Ceramide Glucosyltransferase (EC 2.4.1.80), encoded by ugcg. PMID 10856719.
- glucosylceramide pool + H2O -> ceramide pool + glucose in the cytosol. HMR_0762 (EC 3.2.1.45), encoded by gba1 or gba2 or gba3. PMID 12133002, 4475632, 5810070.
- ceramide pool [extracellular] <-> ceramide pool [cytosol]. Ceramide Diffusion, no gene assigned.
- H2O + SM pool -> sphingosylphosphorylcholine + fatty acid pool in the cytosol. HMR_8245, no gene assigned.
- H2O + sphingosylphosphorylcholine -> H+ + phosphocholine + sphingosine in the cytosol. HMR_8246 (EC 3.1.4.12), encoded by smpd2b or smpd1 or ENSSDUG00000009902 or LOC111237058 or smpd4 or smpd3 or LOC111217676.
- dihydroceramide pool + NADP+ -> ceramide pool + H+ + NADPH in the cytosol. HMR_8219, encoded by degs1 or degs2.
- dihydroceramide pool + FAD -> ceramide pool + FADH2 in the cytosol. HMR_8220, encoded by degs1 or degs2.
- dihydroceramide pool + H+ + NADH + O2 -> ceramide pool + 2 H2O + NAD+ in the cytosol. RE2675, no gene assigned. PMID 10722759, 10880336, 11937514, 8449895.
- dihydroceramide pool + H+ + NADPH + O2 -> H2O + NADP+ + Phytoceramide in the cytosol. Sphingolipid C-4 Hydroxylase (Des2), encoded by degs2.
- CDP-choline + ceramide pool <-> CMP + H+ + SM pool in the endoplasmic reticulum. Ceramide Cholinephosphotransferase (EC 2.7.8.3), no gene assigned. PMID 10856719, 13610834.
- H2O + sphingosine-1-phosphate -> Pi + sphingosine in the extracellular. Phosphatidate Phosphatase (EC 3.1.3.4), encoded by LOC111230845 or LOC111229054 or plpp2b or plpp2 or plpp3 or plpp1a. PMID 9705349.
- glucosylceramide pool + UDP-galactose -> H+ + LacCer pool + UDP in the Golgi apparatus. HMR_8147 (EC 2.4.1.-), encoded by b3gnt3 or ENSSDUG00000013815.
- LacCer pool + UDP-N-acetyl-D-galactosamine -> GA2 + H+ + UDP in the Golgi apparatus. HMR_8165 (EC 2.4.1.92), encoded by b4galnt1b or b4galnt1a.
- GA2 + UDP-galactose -> GA1 + H+ + UDP in the Golgi apparatus. HMR_8166 (EC 2.4.1.62), encoded by b3galt4.
- CMP-N-acetylneuraminate + GA1 -> CMP + GM1b + H+ in the Golgi apparatus. HMR_8167 (EC 2.4.99.4), encoded by LOC111233201 or LOC111233170 or LOC111233169 or st3gal4 or st3gal2.
- CMP-N-acetylneuraminate + GM1b -> CMP + GD1alpha + H+ in the Golgi apparatus. HMR_8168 (EC 2.4.99.-, 2.4.99.7), encoded by st6galnac5b or st6galnac3 or st6galnac5a or st6galnac4 or st6galnac6.
- CMP-N-acetylneuraminate + GM1b -> CMP + GD1c + H+ in the Golgi apparatus. HMR_8171 (EC 2.4.99.-), encoded by st8sia5. PMID 9199191.
- CMP-N-acetylneuraminate + LacCer pool -> CMP + GM3 + H+ in the Golgi apparatus. HMR_8184 (EC 2.4.99.9), encoded by st3gal5.
- CMP-N-acetylneuraminate + GM3 -> CMP + GD3 + H+ in the Golgi apparatus. HMR_8179, encoded by st8sia1.
- CMP-N-acetylneuraminate + GD3 -> CMP + GT3 + H+ in the Golgi apparatus. HMR_8180 (EC 2.4.99.-), encoded by st8sia5. PMID 9199191.
- GT3 + UDP-N-acetyl-D-galactosamine -> GT2 + H+ + UDP in the Golgi apparatus. HMR_8192 (EC 2.4.1.92), encoded by b4galnt1b or b4galnt1a.
- GT2 + UDP-galactose -> GT1c + H+ + UDP in the Golgi apparatus. HMR_8187 (EC 2.4.1.62), encoded by b3galt4.
- acetyl-CoA + GT3 -> 9-O-acetylated-GT3 + CoA in the Golgi apparatus. HMR_8228, encoded by slc33a1.
- GD3 + UDP-N-acetyl-D-galactosamine -> GD2 + H+ + UDP in the Golgi apparatus. HMR_8191 (EC 2.4.1.92), encoded by b4galnt1b or b4galnt1a.
- GD2 + UDP-galactose -> GD1b + H+ + UDP in the Golgi apparatus. HMR_8186 (EC 2.4.1.62), encoded by b3galt4.
- CMP-N-acetylneuraminate + GD1b -> CMP + GT1b + H+ in the Golgi apparatus. HMR_8189 (EC 2.4.99.4), encoded by LOC111233201 or LOC111233170 or LOC111233169 or st3gal4 or st3gal2.
- CMP-N-acetylneuraminate + GT1b -> CMP + GQ1balpha + H+ in the Golgi apparatus. HMR_8178 (EC 2.4.99.-), encoded by st6galnac6.
- CMP-N-acetylneuraminate + GT1b -> CMP + GQ1b + H+ in the Golgi apparatus. HMR_8181 (EC 2.4.99.-), encoded by st8sia5. PMID 9199191.
- acetyl-CoA + GD3 -> 9-O-acetylated-GD3 + CoA in the Golgi apparatus. HMR_8226, encoded by slc33a1.
- GM3 + UDP-N-acetyl-D-galactosamine -> GM2 + H+ + UDP in the Golgi apparatus. HMR_8190 (EC 2.4.1.92), encoded by b4galnt1b or b4galnt1a.
- GM2 + UDP-galactose -> GM1 + H+ + UDP in the Golgi apparatus. HMR_8185 (EC 2.4.1.62), encoded by b3galt4.
- CMP-N-acetylneuraminate + GM1 -> CMP + GD1a + H+ in the Golgi apparatus. HMR_8188 (EC 2.4.99.4), encoded by LOC111233201 or LOC111233170 or LOC111233169 or st3gal4 or st3gal2.
- CMP-N-acetylneuraminate + GD1a -> CMP + GT1aalpha + H+ in the Golgi apparatus. HMR_8175 (EC 2.4.99.-), encoded by st6galnac6.
- CMP-N-acetylneuraminate + GD1a -> CMP + GT1a + H+ in the Golgi apparatus. HMR_8182 (EC 2.4.99.-), encoded by st8sia5. PMID 9199191.
- globotriaosylceramide + UDP-N-acetyl-D-galactosamine -> globoside + H+ + UDP in the Golgi apparatus. HMR_8149 (EC 2.4.1.79), encoded by b3galt8 or LOC111216670.
- globoside + UDP-galactose -> galactosylgloboside + H+ + UDP in the Golgi apparatus. HMR_8150 (EC 2.4.1.-), encoded by b3galt8 or LOC111216670.
- galactosylgloboside + UDP-N-acetylglucosamine -> glcnac-gal-globoside + H+ + UDP in the Golgi apparatus. HMR_8151 (EC 2.4.1.-), encoded by b3gnt3 or ENSSDUG00000013815.
- glcnac-gal-globoside + UDP-galactose -> gal-glcnac-gal-globoside + H+ + UDP in the Golgi apparatus. HMR_8152 (EC 2.4.1.-), encoded by b3gnt3 or ENSSDUG00000013815.
- CMP-N-acetylneuraminate + galactosylgloboside -> CMP + H+ + sialyl-galactosylgloboside in the Golgi apparatus. HMR_8155 (EC 2.4.99.4), encoded by LOC111233201 or LOC111233170 or LOC111233169 or st3gal4 or st3gal2.
- CMP-N-acetylneuraminate + sialyl-galactosylgloboside -> CMP + disialylgalactosylgloboside + H+ in the Golgi apparatus. HMR_8162 (EC 2.4.99.8), encoded by st8sia1.
- globoside + N-acetylgalactosamine -> beta-GalNAc-globoside + H2O in the Golgi apparatus. HMR_8194 (EC 2.4.1.-), encoded by b3gnt3 or ENSSDUG00000013815.
- globoside + UDP-N-acetyl-D-galactosamine -> alpha-GalNAc-globoside + H+ + UDP in the Golgi apparatus. HMR_8198 (EC 2.4.1.88), encoded by ENSSDUG00000006982 or ENSSDUG00000007010 or LOC111220711 or gbgt1.
- GM2alpha + UDP-galactose -> GM1alpha + H+ + UDP in the Golgi apparatus. HMR_8173 (EC 2.4.1.-), encoded by b3gnt3 or ENSSDUG00000013815.
- CMP-N-acetylneuraminate + GQ1c -> CMP + GP1c + H+ in the Golgi apparatus. HMR_8177 (EC 2.4.99.-), encoded by st8sia5. PMID 1606358.
- CMP-N-acetylneuraminate + GQ1c -> CMP + GP1calpha + H+ in the Golgi apparatus. HMR_8183 (EC 2.4.99.-), encoded by st8sia5.
- beta-GalNAc-globoside + H+ + UDP -> globoside + UDP-N-acetyl-D-galactosamine in the lysosome. HMR_8197, no gene assigned.
- alpha-GalNAc-globoside + H+ + UDP -> globoside + UDP-N-acetyl-D-galactosamine in the lysosome. HMR_8201 (EC 3.2.1.49), encoded by LOC111227730 or LOC111239406.
- H2O + LacCer pool -> galactose + glucosylceramide pool in the lysosome. HMR_0786 (EC 3.2.1.23), encoded by (ENSSDUG00000002497 or LOC111218818 or LOC111218819) and glb1 and glb1l.
- D-galactosyl-N-acylsphingosine + PAPS -> H+ + PAP + sulfatide galactocerebroside in the Golgi apparatus. HMR_8206 (EC 2.8.2.11), encoded by LOC111229470 or gal3st1a or gal3st1b.
- H2O + sulfatide galactocerebroside -> D-galactosyl-N-acylsphingosine + H+ + sulfate in the lysosome. HMR_8209, encoded by arsa.
- D-galactosyl-N-acylsphingosine + H2O -> ceramide pool + galactose in the lysosome. HMR_8210 (EC 3.2.1.46), encoded by galcb.
- ceramide pool + H2O -> sphingosine + fatty acid pool in the lysosome. HMR_8211, encoded by asah1b.
- digalactosylceramide + PAPS -> digalactosylceramidesulfate + H+ + PAP in the Golgi apparatus. HMR_8212 (EC 2.8.2.11), encoded by LOC111229470 or gal3st1a or gal3st1b.
- digalactosylceramide + H2O -> D-galactosyl-N-acylsphingosine + galactose in the lysosome. HMR_8217 (EC 3.2.1.22), encoded by gla.
- acetyl-CoA + GD3 -> 9-O-acetylated-GD3 + CoA in the cytosol. HMR_8224, encoded by slc33a1.
- acetyl-CoA + GT3 -> 9-O-acetylated-GT3 + CoA in the cytosol. HMR_8227, encoded by slc33a1.
- H2O + sphinganine-1-phosphate -> Pi + sphinganine in the endoplasmic reticulum. HMR_8233 (EC 3.1.3.-), encoded by LOC111225386 or sgpp1a.
- H2O + sphingosine-1-phosphate -> Pi + sphingosine in the endoplasmic reticulum. HMR_8235 (EC 3.1.3.-), encoded by LOC111225386 or sgpp1a.
- sphinganine-1-phosphate -> ethanolamine-phosphate + hexadecanal in the endoplasmic reticulum. HMR_8237 (EC 4.1.2.27), encoded by sgpl1.
- H2O + sphingosine-1-phosphate -> ethanolamine-phosphate + H+ + palmitate in the endoplasmic reticulum. HMR_8238 (EC 4.1.2.27), encoded by sgpl1.
- ceramide pool + UDP-glucose -> glucosylceramide pool + H+ + UDP in the endoplasmic reticulum. HMR_8248 (EC 2.4.1.80), encoded by ugcg.
- glucosylceramide pool + UDP-galactose -> H+ + LacCer pool + UDP in the endoplasmic reticulum. HMR 0765 (EC 2.4.1.-), encoded by b3gnt2l or glt8d1 or pomgnt1 or ENSSDUG00000001739 or ENSSDUG00000001785 or uggt2 or b3galnt2 or b3gntl1 or LOC111227695 or ENSSDUG00000005339 or pigm or ENSSDUG00000006036 or b3gnt7 or b3galt8 or galnt7 or b4galt4 or ENSSDUG00000006982 or ENSSDUG00000007010 or ogt.1 or pofut4 or b3gnt3 or LOC111222736 or ENSSDUG00000009178 or poglut1 or ENSSDUG00000009754 or b3gnt5 or galnt11 or b3glcta or galnt6 or ENSSDUG00000011446 or ENSSDUG00000011458 or b4galnt3b or ENSSDUG00000013163 or uggt1 or ENSSDUG00000013619 or LOC111216670 or ENSSDUG00000013815 or LOC111237016 or ENSSDUG00000014233 or b4galt7 or fut9a or b3gnt7l or b3glctb or b4galt3 or LOC111219126 or b4galt2 or b4galt1l or mgat5b or b4galt5 or gcnt7 or pigv or glt8d2 or LOC111232960 or b4galt6 or ENSSDUG00000018788 or pigb or stt3a or b4galnt4a or ENSSDUG00000019363 or LOC111223045 or b3galt1b or LOC111224909 or LOC111236335 or b3gnt2b or b3galt2 or LOC111220711 or b3gnt9 or LOC111217271 or b3gnt5a or alg1 or gbgt1. PMID 10856719.
- globotriaosylceramide + UDP-galactose -> galthcrm heparan sulfate + H+ + UDP in the Golgi apparatus. HMR_8249 (EC 2.4.1.-), encoded by b3gnt3 or ENSSDUG00000013815.
- galthcrm heparan sulfate + UDP-galactose -> galgalthcrm heparan sulfate + H+ + UDP in the Golgi apparatus. HMR_8250 (EC 2.4.1.-), encoded by b3gnt3 or ENSSDUG00000013815.
- galgalthcrm heparan sulfate + UDP-galactose -> galgalgalthcrm heparan sulfate + H+ + UDP in the Golgi apparatus. HMR_8251 (EC 2.4.1.-), encoded by b3gnt3 or ENSSDUG00000013815.
- UDP-N-acetyl-D-galactosamine + Galactosyl Glucosyl Ceramide -> GA2 + H+ + UDP in the Golgi apparatus. Beta-1, 4 N-Acetylgalactosaminyltransferase (EC 2.4.1.92), encoded by b4galnt1b or b4galnt1a. PMID 1601877, 8702839.
- H2O + Ganglioside Gm1 -> galactose + GM2 in the lysosome. Beta-Galactosidase, Lysosomal, encoded by psap or glb1 or galns or gm2a or ctsa or neu1.
- GM2 + H2O -> GM3 + N-acetylgalactosamine in the lysosome. Hexosaminidase A, Lysosomal, encoded by hexa and gm2a and hexb.
- GM3 + H2O -> N-acetylneuraminate + Galactosyl Glucosyl Ceramide in the lysosome. Sialidase, Lysosomal (Neu1), encoded by glb1 and galns and ctsa and neu1.
- H2O + GA1 -> galactose + GA2 in the lysosome. Beta-Galactosidase, Lysosomal, encoded by psap or glb1 or galns or gm2a or ctsa or neu1.
- H2O + GA2 -> N-acetylgalactosamine + Galactosyl Glucosyl Ceramide in the lysosome. Hexosaminidase A;Lysosomal Or Hexosaminidase B;Lysosomal, encoded by (hexa and gm2a and hexb) or (gm2a and hexb).
- H2O + GD1b -> galactose + GD2 in the lysosome. Beta-Galactosidase, Lysosomal, encoded by glb1.
- H2O + GD2 -> N-acetylgalactosamine + GD3 in the lysosome. Hexosaminidase A, Lysosomal, encoded by hexa and hexb.
- H2O + GM1alpha -> galactose + GM2alpha in the lysosome. Beta-Galactosidase Lysosomal, encoded by glb1.
- globotriaosylceramide + H2O -> galactose + Galactosyl Glucosyl Ceramide in the lysosome. Alpha-Galactosidase, Lysosomal, encoded by psap and gla.
- GD1c + H2O -> N-acetylneuraminate + GM1b in the extracellular. Sialidase, Plasma Membrane (Neu3), no gene assigned.
- H2O + GM1b -> N-acetylneuraminate + GA1 in the extracellular. Sialidase, Plasma Membrane (Neu3), encoded by LOC111234404 or LOC111237692 or LOC111237693.
- H2O + GD1a -> N-acetylneuraminate + Ganglioside Gm1 in the extracellular. Sialidase, Plasma Membrane (Neu3), encoded by LOC111234404 or LOC111237692 or LOC111237693.
- H2O + GD3 -> N-acetylneuraminate + GM3 in the extracellular. Sialidase, Plasma Membrane (Neu3), encoded by LOC111234404 or LOC111237692 or LOC111237693.
- H2O + GM3 -> N-acetylneuraminate + Galactosyl Glucosyl Ceramide in the extracellular. Sialidase, Plasma Membrane (Neu3), encoded by LOC111234404 or LOC111237692 or LOC111237693.
- H2O + Galactosyl Glucosyl Ceramide -> galactose + glucosylceramide pool in the extracellular. Beta-Galactosidase, Plasma Membrane, encoded by glb1.
- galactose + glucosylceramide pool -> H2O + LacCer pool in the extracellular. HMR_0766 (EC 3.2.1.23), encoded by ENSSDUG00000002497 or glb1 or LOC111218818 or LOC111218819 or glb1l. PMID 12133002, 4475632, 5810070.
- glucosylceramide pool + H2O -> glucose + ceramide pool in the extracellular. Beta-Glucosidase, Plasma Membrane (Gba2), encoded by gba2.
- PC-LD pool + ceramide pool -> SM pool + 1,2-diacylglycerol-LD-PC pool in the extracellular. Sphingomyelin Synthase 2, encoded by LOC111233129 or sgms2a.
- GQ1b + H2O -> N-acetylneuraminate + GT1b in the extracellular. Sialidase, Plasma Membrane (Neu3), encoded by LOC111234404 or LOC111237692 or LOC111237693.
- H2O + GT1b -> N-acetylneuraminate + GD1b in the extracellular. Sialidase, Plasma Membrane (Neu3), encoded by LOC111234404 or LOC111237692 or LOC111237693.
- H2O + GD1b -> N-acetylneuraminate + Ganglioside Gm1 in the extracellular. Sialidase, Plasma Membrane (Neu3), encoded by LOC111234404 or LOC111237692 or LOC111237693.
- H2O + GD2 -> GM2 + N-acetylneuraminate in the extracellular. Sialidase, Plasma Membrane (Neu3), encoded by LOC111234404 or LOC111237692 or LOC111237693.
- H2O + GM2 -> N-acetylgalactosamine + GM3 in the extracellular. Hexosaminidase A, Plasma Membrane, encoded by hexa and gm2a and hexb.
- H2O + GD1a -> N-acetylneuraminate + Ganglioside Gm1 in the nucleus. Sialidase, Nucleus (Neu3 Or Neu1), encoded by LOC111234404 or neu1 or LOC111237692 or LOC111237693.
- ATP + sphingosine -> ADP + H+ + sphingosine-1-phosphate in the nucleus. Sphingosine Kinase 2, encoded by sphk2.
- ATP + sphinganine -> ADP + H+ + sphinganine-1-phosphate in the nucleus. Sphingosine Kinase 2, encoded by sphk2.
- ceramide pool + CoA + H+ -> sphingosine + acyl-CoA pool in the Golgi apparatus. HMR_0733 (EC 3.5.1.23), encoded by acer2 or acer1 or asah2 or asah1b. PMID 16940153.
- ceramide pool + PC-LD pool -> SM pool + 1,2-diacylglycerol-LD-PC pool in the Golgi apparatus. HMR_0735 (EC 2.7.8.27), encoded by LOC111233129 or sgms2a or sgms1a. PMID 17449912, 14976195, 14685263, 4339164, 4817756.
- H2O + SM pool -> ceramide pool + H+ + phosphocholine in the Golgi apparatus. HMR_8242 (EC 3.1.4.12), encoded by smpd3.
- ceramide pool + PC-LD pool -> SM pool + 1,2-diacylglycerol-LD-PC pool in the nucleus. Sphingomyelin Synthase, no gene assigned.
- H2O + SM pool -> H+ + ceramide pool + phosphocholine in the nucleus. Neutral Sphingomyelinase, encoded by smpd3.

Genes: degs1, degs2, acer2, acer1, asah2, asah1b, acer3, LOC111233129, sgms2a, sgms1a, sptlc1, ENSSDUG00000018250, sptlc2b, LOC111225762, sptlc3, kdsr, dbpa, sphk2, dbpb, LOC111230210, LOC111236346, LOC111230845, lpin1a, LOC111229054, LOC111237853, plpp2b, LOC111236254, plpp2, lpin2, plpp3, zgc:123305, plpp1a, sgpl1, cers1, LOC111217146, cers2b, cers3a, cers3b, LOC111228973, LOC111217339, cers5, cers2a, cers6, cerk, LOC111235976, ugcg, gba1, gba2, gba3, b3gnt2l, glt8d1, pomgnt1, ENSSDUG00000001739, ENSSDUG00000001785, uggt2, b3galnt2, b3gntl1, LOC111227695, ENSSDUG00000005339, pigm, ENSSDUG00000006036, b3gnt7, b3galt8, galnt7, b4galt4, ENSSDUG00000006982, ENSSDUG00000007010, ogt.1, pofut4, b3gnt3, LOC111222736, ENSSDUG00000009178, poglut1, ENSSDUG00000009754, b3gnt5, galnt11, b3glcta, galnt6, ENSSDUG00000011446, ENSSDUG00000011458, b4galnt3b, ENSSDUG00000013163, uggt1, ENSSDUG00000013619, LOC111216670, ENSSDUG00000013815, LOC111237016, ENSSDUG00000014233, b4galt7, fut9a, b3gnt7l, b3glctb, b4galt3, LOC111219126, b4galt2, b4galt1l, mgat5b, b4galt5, gcnt7, pigv, glt8d2, LOC111232960, b4galt6, ENSSDUG00000018788, pigb, stt3a, b4galnt4a, ENSSDUG00000019363, LOC111223045, b3galt1b, LOC111224909, LOC111236335, b3gnt2b, b3galt2, LOC111220711, b3gnt9, LOC111217271, b3gnt5a, alg1, gbgt1, ENSSDUG00000002497, glb1, LOC111218818, LOC111218819, glb1l, plpp5, LOC111233943, plpp4, plppr2a, plppr3a, plppr3b, LOC111237689, smpd2b, smpd1, ENSSDUG00000009902, LOC111237058, smpd4, smpd3, LOC111217676, LOC111233201, LOC111233170, LOC111233169, st3gal4, st3gal2, st8sia1, b4galnt1b, b4galnt1a, b3galt4, st6galnac5b, st6galnac3, st6galnac5a, st6galnac4, st6galnac6, st8sia5, st3gal5, LOC111227730, LOC111239406, LOC111229470, gal3st1a, gal3st1b, arsa, galcb, gla, slc33a1, LOC111225386, sgpp1a, psap, galns, gm2a, ctsa, neu1, hexa, hexb, LOC111234404, LOC111237692, LOC111237693

Subsystem: Sphingolipid metabolism